A KEGG organism pathway
Organism: Methanomethylovorans hollandica (Prokaryotes > Archaea > Methanobacteriota > Methanomethylovorans)
Projected from a reference pathway through KEGG orthologs, so not all of it need apply to this organism.

Reaction sequence 1 (genes listed for only part of it):
(1) 5-Phospho-alpha-D-ribose 1-diphosphate <=> 1-(5-Phospho-D-ribosyl)-ATP. 1-(5-Phospho-D-ribosyl)-ATP + Diphosphate <=> ATP + 5-Phospho-alpha-D-ribose 1-diphosphate (R01071, EC 2.4.2.17). Catalysed by ATP phosphoribosyltransferase: Metho_0093, Metho_0536.
(2) 1-(5-Phospho-D-ribosyl)-ATP => Phosphoribosyl-AMP. 1-(5-Phospho-D-ribosyl)-ATP + H2O <=> Phosphoribosyl-AMP + Diphosphate (R04035, EC 3.6.1.31). Catalysed by phosphoribosyl-ATP pyrophosphohydrolase: Metho_0195.
(3) Phosphoribosyl-AMP => 5-(5-Phospho-D-ribosylaminoformimino)-1-(5-phosphoribosyl)-imidazole-4-carboxamide. Phosphoribosyl-AMP + H2O <=> 5-(5-Phospho-D-ribosylaminoformimino)-1-(5-phosphoribosyl)-imidazole-4-carboxamide (R04037, EC 3.5.4.19). Catalysed by phosphoribosyl-AMP cyclohydrolase: Metho_2390.
(4) 5-(5-Phospho-D-ribosylaminoformimino)-1-(5-phosphoribosyl)-imidazole-4-carboxamide <=> N-(5'-Phospho-D-1'-ribulosylformimino)-5-amino-1-(5''-phospho-D-ribosyl)-4-imidazolecarboxamide (R04640, EC 5.3.1.16). Catalysed by phosphoribosylformimino-5-aminoimidazole carboxamide ribotide isomerase: Metho_0092, Metho_1722.
(5) N-(5'-Phospho-D-1'-ribulosylformimino)-5-amino-1-(5''-phospho-D-ribosyl)-4-imidazolecarboxamide => D-erythro-1-(Imidazol-4-yl)glycerol 3-phosphate. N-(5'-Phospho-D-1'-ribulosylformimino)-5-amino-1-(5''-phospho-D-ribosyl)-4-imidazolecarboxamide + L-Glutamine <=> D-erythro-1-(Imidazol-4-yl)glycerol 3-phosphate + 1-(5'-Phosphoribosyl)-5-amino-4-imidazolecarboxamide + L-Glutamate (R04558, EC 4.3.2.10). Catalysed by imidazole glycerol-phosphate synthase subunit HisF: Metho_0175; imidazole glycerol-phosphate synthase subunit HisH: Metho_2332.
(6) D-erythro-1-(Imidazol-4-yl)glycerol 3-phosphate => 3-(Imidazol-4-yl)-2-oxopropyl phosphate. D-erythro-1-(Imidazol-4-yl)glycerol 3-phosphate <=> 3-(Imidazol-4-yl)-2-oxopropyl phosphate + H2O (R03457, EC 4.2.1.19). Catalysed by imidazoleglycerol-phosphate dehydratase: Metho_0091.
(7) 3-(Imidazol-4-yl)-2-oxopropyl phosphate <=> L-Histidinol phosphate. L-Histidinol phosphate + 2-Oxoglutarate <=> 3-(Imidazol-4-yl)-2-oxopropyl phosphate + L-Glutamate (R03243, EC 2.6.1.9). Catalysed by histidinol-phosphate aminotransferase: Metho_0451.
(8) L-Histidinol phosphate => L-Histidinol. Reaction R03013. No gene is listed for this step.
(9) L-Histidinol => L-Histidinal. L-Histidinol + NAD+ <=> L-Histidinal + NADH + H+ (R03012, EC 1.1.1.23). Catalysed by histidinol dehydrogenase: Metho_1860.
(10) L-Histidinal => L-Histidine. L-Histidinal + H2O + NAD+ <=> L-Histidine + NADH + H+ (R01163, EC 1.1.1.23). Catalysed by histidinol dehydrogenase: Metho_1860.

Further reactions:
- Imidazole-4-acetaldehyde => Imidazole-4-acetate. Imidazole-4-acetaldehyde + NAD+ + H2O <=> Imidazole-4-acetate + NADH + H+ (R04065, EC 1.2.1.3). Catalysed by aldehyde dehydrogenase (NAD+): Metho_0357.

This pathway is Histidine metabolism - Methanomethylovorans hollandica.
KEGG pathway mhz00340
Class: Metabolism > Amino acid metabolism
